Organism: Komagataeibacter xylinus. Proteins placed by automatic annotation (unreviewed entries).

Sub-pathway: (R,R)-butane-2,3-diol from pyruvate
Step 2 of 3: acetolactate decarboxylase (EC 4.1.1.5). Genes: budA (CFR75_07075, A0A318PM72)
  (2S)-2-acetolactate + H(+) = (R)-acetoin + CO2 [RHEA:21580]

Pathway: (R,R)-butane-2,3-diol biosynthesis (polyol metabolism) in Komagataeibacter xylinus.
